GDP-alpha-D-mannose biosynthesis in Cathartes aura

Class: Nucleotide-sugar biosynthesis. Proteins placed by automatic annotation (unreviewed entries).

Sub-pathway: alpha-D-mannose 1-phosphate from D-fructose 6-phosphate
Step 2 of 2: phosphomannomutase (EC 5.4.2.8). Genes: N323_03561 (A0A091LF14)
  alpha-D-mannose 1-phosphate = D-mannose 6-phosphate [RHEA:11140]
